# RNA biosynthesis > RNA polymerase II-dependent transcription > transcription co-activation > MEDIATOR complex > regulatory kinase module > component CDK8

Organism: Trochodendron aralioides
Source: MapMan bin assignment (PLAZA 5.0)

Genes assigned to this bin (1):
- TAR376G0720

Identifier: 15.3.4.4.4.3
Parent bin: RNA biosynthesis > RNA polymerase II-dependent transcription > transcription co-activation > MEDIATOR complex > regulatory kinase module
